Pathway: Sulfur relay system - Gordonia jinghuaiqii
KEGG pathway gji04122
Organism: Gordonia jinghuaiqii (Prokaryotes > Bacteria > Actinomycetota > Gordonia)
The steps and any description are KEGG's general ones. This genome's genes are matched to them by orthology.
Class: Genetic Information Processing > Folding, sorting and degradation

[Interactions and regulation (reference wiring, genes placed by orthology)]
  H1R19_15795 [iscS] activates H1R19_08905 [TST] group (H1R19_08905 [TST], H1R19_10910 [TST], H1R19_18630 [TST], H1R19_19960 [TST]).
  H1R19_05945 [moaD]/H1R19_09470 [moaD] binds moeZ.
  H1R19_05945 [moaD]/H1R19_09470 [moaD] activates H1R19_05935 [MOCS2B].
  H1R19_15795 [iscS] activates moeZ.

[Genes]
  H1R19_15795: cysteine desulfurase [K04487; EC 2.8.1.7]
  H1R19_08905: sulfurtransferase [K01011; EC 2.8.1.1, 2.8.1.2]
  H1R19_10910: sulfurtransferase [K01011; EC 2.8.1.1, 2.8.1.2]
  H1R19_18630: sulfurtransferase [K01011; EC 2.8.1.1, 2.8.1.2]
  H1R19_19960: sulfurtransferase [K01011; EC 2.8.1.1, 2.8.1.2]
  mnmA (H1R19_15790): tRNA 2-thiouridine(34) synthase MnmA [K00566; EC 2.8.1.13]
  H1R19_05935: molybdenum cofactor biosynthesis protein MoaE [K03635; EC 2.8.1.12]
  moaA (H1R19_05950): GTP 3',8-cyclase MoaA [K03639; EC 4.1.99.22]
  H1R19_05945: MoaD/ThiS family protein [K03636]
  H1R19_09470: MoaD/ThiS family protein [K03636]
  moeZ (H1R19_16910): adenylyltransferase/sulfurtransferase MoeZ [K21147; EC 2.7.7.80, 2.7.7.-, 2.8.1.11, 2.8.1.-]
  moaC (H1R19_05925): cyclic pyranopterin monophosphate synthase MoaC [K03637; EC 4.6.1.17]
  thiS (H1R19_20910): sulfur carrier protein ThiS [K03154]
  H1R19_09475: cysteine synthase [K21148; EC 2.5.1.113]
  H1R19_09465: M67 family metallopeptidase [K21140; EC 3.13.1.6]
